Organism: Prunus mume
Source: PlantRegMap
Method: promoter motif matches that lie in conserved elements or pass the FunTFBS conservation filter

Targets with a functional binding site (FunTFBS) (15):
LOC103321165, LOC103332848, LOC103323221, TRNAI-AAU, LOC103324443, LOC103319007, LOC103324441, LOC103331608, LOC103341237, LOC103342853, LOC103327943, LOC103339923, LOC103319663, LOC103332146, LOC103320369

Targets with a motif in a conserved element (116):
LOC103318629, LOC103320539, LOC103321748, LOC103320812, LOC103336047, LOC103341510, LOC103341844, LOC103331791, LOC103337976, LOC103321892, LOC103339740, LOC103342852, LOC103328244, LOC103331460, LOC103335924, LOC103328386, LOC103341326, LOC103333550, TRNAS-GCU, LOC103338283, LOC103338029, LOC103339532, LOC103320195, LOC103329901, LOC103331618,
LOC103340958, LOC103332856, LOC103329376, TRNAG-GCC, LOC103342443, LOC103340554, LOC103323275, LOC103335189, LOC103324641, LOC103342038, TRNAD-GUC, LOC103341942, LOC103324719, LOC103322354, LOC107880783, LOC103325132, LOC103331892, LOC103324950, LOC103319417, LOC103320266, LOC103320628, LOC103340616, LOC103340927, LOC103331360, LOC103332908,
LOC103326567, LOC103329002, LOC103344028, LOC103327811, LOC103342108, LOC103320629, LOC103327642, LOC103320265, LOC107881882, LOC103324953, LOC103328387, LOC103328861, LOC103325740, LOC103332566, LOC103336486, LOC103331768, LOC103344304, LOC103320490, LOC103338748, LOC103333891, LOC107881222, LOC103322065, LOC103329410, LOC103343847, LOC103338689,
LOC107880947, LOC103336329, LOC103337613, LOC103321189, LOC103342467, LOC103320479, LOC103326841, LOC103332715, LOC103337987, LOC103341555, LOC103326525, LOC103333353, LOC103343419, LOC103324640, LOC103338090, LOC103331694, LOC103341794, LOC103322242, LOC103327541, LOC103324715, LOC103337453, LOC103326055, LOC103336463, LOC103322300, LOC103339324,
LOC103326844, LOC103334307, LOC103326705, LOC103335750, LOC103320353, LOC103341556, LOC103319558, LOC103331675, LOC103329011, LOC103331525, LOC103341189, LOC103328334, LOC103338350, LOC103334774, LOC103325736, LOC103329326

Regulon: LOC103323123 targets
Product: calmodulin-binding transcription activator
